Ascorbate and aldarate metabolism - Desulfoferula mesophila
KEGG pathway dmp00053
Organism: Desulfoferula mesophila (Prokaryotes > Bacteria > Thermodesulfobacteriota > Desulfoferula)
Projected from a reference pathway through KEGG orthologs, so not all of it need apply to this organism.
Class: Metabolism > Carbohydrate metabolism

Reactions:
* UDP-glucose => UDP-glucuronate. UDP-glucose + H2O + 2 NAD+ <=> UDP-glucuronate + 2 NADH + 2 H+ (R00286, EC 1.1.1.22). Catalysed by UDPglucose 6-dehydrogenase: FAK_22570.
* D-Galacturonate => D-Galactaro-1,5-lactone. D-Galacturonate + NAD+ <=> D-Galactaro-1,5-lactone + NADH + H+ (R10841, EC 1.1.1.203). Catalysed by uronate dehydrogenase: FAK_05370.
* D-Galactaro-1,4-lactone <=> 5-Dehydro-4-deoxy-D-glucarate (R10847, EC 5.5.1.27). Catalysed by D-galactarolactone cycloisomerase: gci (FAK_02590).
